Organism: Rattus norvegicus (translated from human by orthology)
Evidence: text mining, prediction, high-throughput screens or automatic expansion of pathway diagrams; not curated as such by hand

Text-mined or predicted regulation:
Irf2 induces transcription of [this gene product] [ExTRI; PMID 20034464]
Tp53 (Cellular tumor antigen p53) induces transcription of [this gene product] [ExTRI; PMID 22616991]
Transcription factors without a cited paper, each regulates transcription of [this gene product]: A0A8I5ZMQ8, A6IHU9, Ets1, Fos, Foxa1, Gata2, Gata3, Hnf4a [PAZAR, DoRothEA confidence D]; F7EYG9 [ARACNe-GTEx, ENCODE-proximal, ReMap, DoRothEA confidence C]; Tfap2c [ENCODE-proximal, PAZAR, DoRothEA confidence D]

Target: Rig1
Identifier: D4ADT5